Carbohydrate-active enzymes of one genome, by CAZy family (locus or protein name [GenBank protein]).
Glycoside Hydrolases (GH) in 38 proteins; GlycosylTransferases (GT) in 41 proteins; Polysaccharide Lyases (PL) in 3 proteins; Carbohydrate Esterases (CE) in 8 proteins; Auxiliary Activitys (AA) in 1 proteins; Carbohydrate-Binding Modules (CBM) in 17 proteins

GH1 (4): EG219_01640 (fragment) [AZG40978.1]; EG219_09360 [AZG39286.1]; EG219_05685 (LacG) [AZG38597.1]; EG219_17525 [AZG40774.1]
GH3 (1): EG219_00965 [AZG37771.1]
GH4 (3): EG219_13240 [AZG40001.1]; EG219_17450 [AZG40761.1]; EG219_03730 [AZG38256.1]
GH5+CBM3 (1): EG219_08725 [AZG39173.1]
GH11 (1): EG219_16495 [AZG40582.1]
GH13 (3): EG219_01405 [AZG37844.1]; EG219_13790 [AZG40080.1]; EG219_03540 (TreC) [AZG38220.1]
GH13+CBM26 (1): EG219_01495 [AZG37861.1]
GH16 (1): EG219_17665 [AZG40801.1]
GH23 (2): EG219_09110 [AZG39240.1]; EG219_05425 [AZG38549.1]
GH26 (1): EG219_17540 [AZG40777.1]
GH30 (2): EG219_09355 [AZG39285.1]; EG219_08745 [AZG39177.1]
GH32 (3): EG219_17220 [AZG40718.1]; EG219_18305 [AZG41132.1]; EG219_15515 [AZG40399.1]
GH43 (2): EG219_12595 [AZG39879.1]; EG219_17740 [AZG40814.1]
GH43+CBM6 (1): EG219_08750 [AZG39178.1]
GH43+CBM91 (1): EG219_08390 [AZG39113.1]
GH46 (1): EG219_14480 [AZG40207.1]
GH51 (2): EG219_12445 [AZG39852.1]; EG219_12550 [AZG39871.1]
GH53 (1): EG219_05655 [AZG38591.1]
GH68 (1): EG219_18300 [AZG40914.1]
GH73 (2): EG219_13705 [AZG40066.1]; EG219_16070 [AZG40505.1]
GH126 (1): EG219_02075 [AZG37969.1]
GH171 (1): EG219_00960 [AZG37770.1]
GT1 (3): EG219_02700 [AZG38076.1]; EG219_09265 [AZG39269.1]; EG219_05755 [AZG41019.1]
GT2 (15): EG219_03360 [AZG38190.1]; EG219_16095 [AZG40510.1]; EG219_15970 [AZG40485.1]; EG219_15410 [AZG40382.1]; EG219_06205 [AZG38696.1]; EG219_17160 [AZG40707.1]; EG219_06075 [AZG38670.1]; EG219_15435 [AZG40387.1]; EG219_02090 [AZG37972.1]; EG219_16050 [AZG40501.1]; EG219_17190 [AZG40712.1]; EG219_15420 [AZG40384.1]; EG219_03895 [AZG38288.1]; EG219_03325 [AZG38184.1]; EG219_09480 [AZG39304.1]
GT4 (7): EG219_15430 [AZG40386.1]; EG219_09910 (BshA) [AZG39383.1]; EG219_18230 [AZG40900.1]; EG219_15965 [AZG40484.1]; EG219_15440 [AZG40388.1]; EG219_18245 [AZG40903.1]; EG219_15990 [AZG40489.1]
GT8 (1): EG219_17395 [AZG40750.1]
GT26 (1): EG219_16060 [AZG40503.1]
GT28 (2): EG219_07245 (MurG) [AZG38893.1]; EG219_09615 [AZG39329.1]
GT51 (4): EG219_13915 [AZG40102.1]; EG219_09840 [AZG39369.1]; EG219_04800 [AZG38433.1]; EG219_16915 [AZG40663.1]
GT119 (4): EG219_17255 [AZG40725.1]; EG219_07240 (SpovE) [AZG38892.1]; EG219_16445 (FtsW) [AZG40574.1]; EG219_07055 [AZG38856.1]
GT122 (1): EG219_15425 [AZG40385.1]
GTnc (3): EG219_03330 [AZG40994.1]; EG219_17130 [AZG40701.1]; EG219_03320 [AZG38183.1]
PL1 (2): EG219_17715 [AZG40810.1]; EG219_03410 [AZG38199.1]
PL9 (1): EG219_15815 [AZG40456.1]
CE4 (5): EG219_00885 (PdaB) [AZG37760.1]; EG219_04550 [AZG38387.1]; EG219_11640 [AZG39704.1]; EG219_03650 (PdaA) [AZG38242.1]; EG219_07985 [AZG39035.1]
CE7 (1): EG219_01565 [AZG37874.1]
CE9 (1): EG219_15710 (NagA) [AZG40435.1]
CE14 (1): EG219_09915 (Bshb1) [AZG39384.1]
AA10 (1): EG219_08470 [AZG39125.1]
CBM50 (7): EG219_06610 [AZG41024.1]; EG219_10180 [AZG39436.1]; EG219_12100 (SafA) [AZG39787.1]; EG219_05970 [AZG38650.1]; EG219_05840 [AZG38627.1]; EG219_06035 [AZG38662.1]; EG219_12240 [AZG39815.1]
CBM50+CBM50 (2): EG219_04445 [AZG38367.1]; EG219_09140 [AZG39245.1]
CBM50+CBM50+CBM50+CBM50 (1): EG219_09260 [AZG39268.1]
CBM50+CBM50+CBM50+CBM50+CBM50 (1): EG219_04420 [AZG38362.1]
CBM50+CBM50+GH18 (2): EG219_06255 [AZG38706.1]; EG219_00105 [AZG37623.1]

Name of this entry: Bacillus velezensis BCSo1.